One subsystem of AGORA2 Bacteroides sp D2, a genome-scale metabolic model of Bacteroides sp D2, version 2.01: 11 reactions and 11 genes.

- chorismate <=> Isochorismate in the cytosol. isochorismate synthase (EC 5.4.99.6), encoded by 556259.3.846.peg. MetaNetX MNXR3070.
- 2-Oxoglutarate + H+ + Isochorismate => 2-Succinyl-5-enolpyruvyl-6-hydroxy-3-cyclohexene-1-carboxylate + CO2 in the cytosol. 2-succinyl-5-enolpyruvyl-6-hydroxy-3-cyclohexene-1-carboxylic-acid synthase (EC 2.2.1.9), encoded by 556259.3.845.peg. MetaNetX MNXR57284.
- 2-Succinyl-5-enolpyruvyl-6-hydroxy-3-cyclohexene-1-carboxylate => 2-Succinyl-6-hydroxy-2,4-cyclohexadiene-1-carboxylate + Pyruvate in the cytosol. 2-succinyl-6-hydroxy-2,4-cyclohexadiene-1-carboxylate synthase (EC 4.2.99.20), encoded by 556259.3.847.peg or 556259.3.2925.peg. MetaNetX MNXR57288.
- 2-Succinyl-6-hydroxy-2,4-cyclohexadiene-1-carboxylate => H2O + o-Succinylbenzoate in the cytosol. O-succinylbenzoate-CoA synthase (EC 4.2.1.-), encoded by 556259.3.843.peg. MetaNetX MNXR4945.
- ATP + CoA + o-Succinylbenzoate => AMP + Diphosphate + O-Succinylbenzoyl-CoA in the cytosol. o-succinylbenzoate-CoA ligase (EC 6.2.1.26), encoded by 556259.3.842.peg. MetaNetX MNXR4944.
- O-Succinylbenzoyl-CoA => CoA + 1,4-Dihydroxy-2-naphthoate in the cytosol. naphthoate synthase (EC 4.1.3.36), encoded by 556259.3.844.peg. MetaNetX MNXR3857.
- 1,4-Dihydroxy-2-naphthoate + Phytyl diphosphate <=> CO2 + Demethylphylloquinone + H+ + Diphosphate in the cytosol. 1,4-dihydroxy-2-naphthoate octaprenyltransferase (EC 2.5.1.74), encoded by 556259.3.peg.3678. MetaNetX MNXR74896.
- S-Adenosyl-L-methionine + Demethylphylloquinone <=> S-Adenosyl-L-homocysteine + H+ + phylloquinone in the cytosol. 2-heptaprenyl-1,4-naphthoquinone methyltransferase (EC 2.1.1.163) (EC 2.1.1.-), encoded by 556259.3.peg.1273 or 556259.3.peg.1273. MetaNetX MNXR74897.
- 2-Demethylmenaquinone 8 + S-Adenosyl-L-methionine <=> S-Adenosyl-L-homocysteine + H+ + Menaquinone 8 in the cytosol. S-adenosylmethione:2-demthylmenaquinone methyltransferase (menaquinone 8), encoded by 556259.3.1273.peg. MetaNetX MNXR68360.
- 1,4-Dihydroxy-2-naphthoate + all-trans-Octaprenyl diphosphate => 2-Demethylmenaquinone 8 + CO2 + H+ + Diphosphate in the cytosol. 1,4-dihydroxy-2-naphthoate octaprenyltransferase, encoded by 556259.3.3678.peg.
- 1,4-Dihydroxy-2-naphthoate + H+ + all-trans-Octaprenyl diphosphate => 2-Demethylmenaquinol 8 + CO2 + Diphosphate in the cytosol. 1,4-dihydroxy-2-naphthoate octaprenyltransferase (EC 2.5.1.74), encoded by 556259.3.peg.3678. MetaNetX MNXR55224.

Genes: 556259.3.1273.peg, 556259.3.peg.3678, 556259.3.3678.peg, 556259.3.846.peg, 556259.3.844.peg, 556259.3.peg.1273, 556259.3.845.peg, 556259.3.847.peg, 556259.3.2925.peg, 556259.3.842.peg, 556259.3.843.peg

Subsystem: Ubiquinone and other terpenoid-quinone biosynthesis